Methylglyoxal degradation in Coffea canephora

Class: Secondary metabolite metabolism. Proteins placed by automatic annotation (unreviewed entries).

Sub-pathway: (R)-lactate from methylglyoxal
Step 1 of 2: lactoylglutathione lyase (EC 4.4.1.5). Genes: GSCOC_T00041825001 (A0A068U550), GSCOC_T00017792001 (A0A068U7C4), GSCOC_T00024146001 (A0A068UEQ2)
  (R)-S-lactoylglutathione = methylglyoxal + glutathione [RHEA:19069]
